Porphyrin metabolism - Plasmodium chabaudi
KEGG pathway pcb00860
Organism: Plasmodium chabaudi (Eukaryotes > Protists > Alveolates > Apicomplexans)
Genes are placed on KEGG's reference pathway by orthology. The organism may not use every step.
Only part of this genome's gene assignments is listed here.
Class: Metabolism > Metabolism of cofactors and vitamins

Reactions
* L-Glutamate => L-Glutamyl-tRNA(Glu). tRNA(Glu) + L-Glutamate + ATP <=> L-Glutamyl-tRNA(Glu) + Diphosphate + AMP (R05578, EC 6.1.1.17). Catalysed by glutamyl-tRNA synthetase: PCHAS_1133000, PCHAS_1366600.
* Glycine => 5-Aminolevulinate. Succinyl-CoA + Glycine <=> 5-Aminolevulinate + CoA + CO2 (R00830, EC 2.3.1.37). Catalysed by 5-aminolevulinate synthase: PCHAS_1461500.
* Heme => Heme O. Heme + H2O + trans,trans-Farnesyl diphosphate <=> Heme O + Diphosphate (R07411, EC 2.5.1.141). Catalysed by heme o synthase: PCHAS_1234700.
* Heme O => Heme A. Heme O + H2O + 2 Acceptor <=> Heme A + 2 Reduced acceptor (R07412, EC 1.17.99.9). Catalysed by heme a synthase: PCHAS_1010700.
